L-phenylalanine biosynthesis in Rosellinia necatrix

Class: Amino-acid biosynthesis. Proteins placed by automatic annotation (unreviewed entries).

Sub-pathway: phenylpyruvate from prephenate
Step 1 of 1: prephenate dehydratase (EC 4.2.1.51). Genes: SAMD00023353_1200650 (A0A1W2TLP1)
  prephenate + H(+) = 3-phenylpyruvate + CO2 + H2O [RHEA:21648]
